Transport, extracellular in Ferrovum myxofaciens P3G
Subsystem of EMBL GEMs Ferrovum myxofaciens P3G, a genome-scale metabolic model of Ferrovum myxofaciens P3G. It holds 16 reactions and 2 genes.
The model file names no subsystems; reactions are grouped by the subsystem or pathway that their identifiers have in BiGG, VMH, KEGG or MetaCyc, so a group may be only a fragment of its pathway.

reaction | equation | compartment | EC | gene rule | PMID
ARAB_Dt: D arabinose reversible transport | D Arabinose [extracellular space] ⇌ D Arabinose [cytosol] | several | - | - | -
BZt: Benzoate transport (diffusion) | Benzoate [extracellular space] ⇌ Benzoate [cytosol] | several | - | none (spontaneous) | -
CADVt: Lysine/Cadaverine antiporter | 1,5-Diaminopentane [cytosol] + H+ [extracellular space] + L-Lysine [extracellular space] → H+ [cytosol] + L-Lysine [cytosol] + 1,5-Diaminopentane [extracellular space] | several | - | - | -
CO2t: CO2 transporter via diffusion | CO2 [extracellular space] ⇌ CO2 [cytosol] | several | - | none (spontaneous) | -
DAPabc: M-diaminopimelic acid ABC transport | ATP [cytosol] + H2O [cytosol] + Meso-2,6-Diaminoheptanedioate [extracellular space] → Meso-2,6-Diaminoheptanedioate [cytosol] + ADP [cytosol] + H+ [cytosol] + Phosphate [cytosol] | several | - | - | -
ETHAt: Ethanolamine transport via diffusion  extracellular | Ethanolamine [extracellular space] ⇌ Ethanolamine [cytosol] | several | - | - | -
GLCt2: D-glucose transport in via proton symport | D-Glucose [extracellular space] + H+ [extracellular space] → D-Glucose [cytosol] + H+ [cytosol] | several | - | WP_051861823.1 | -
H2Ot: H2O transport via diffusion | H2O [extracellular space] ⇌ H2O [cytosol] | several | - | none (spontaneous) | -
H2St | Hydrogen sulfide [extracellular space] ⇌ Hydrogen sulfide [cytosol] | several | - | none (spontaneous) | -
L_LACt2r: L lactate reversible transport via proton symport | H+ [extracellular space] + L-Lactate [extracellular space] ⇌ H+ [cytosol] + L-Lactate [cytosol] | several | - | - | -
MEOHt2: Methanol diffusion | Methanol [extracellular space] ⇌ Methanol [cytosol] | several | - | - | -
NAt3_1: Sodium proton antiporter  HNA is 11 | Sodium [cytosol] + H+ [extracellular space] → H+ [cytosol] + Sodium [extracellular space] | several | - | WP_031595755.1 | -
NH4t: Ammonia reversible transport | Ammonium [extracellular space] ⇌ Ammonium [cytosol] | several | - | none (spontaneous) | -
O2t: O2 transport  diffusion | O2 [extracellular space] ⇌ O2 [cytosol] | several | - | none (spontaneous) | -
SUCCt2r: Succinate transport via proton symport | H+ [extracellular space] + Succinate [extracellular space] ⇌ H+ [cytosol] + Succinate [cytosol] | several | - | - | -
XTSNt2: Xanthosine transport in via proton symport | H+ [extracellular space] + Xanthosine [extracellular space] ⇌ H+ [cytosol] + Xanthosine [cytosol] | several | - | - | -